Tricarboxylic acid cycle in Polaribacter atrinae

Class: Carbohydrate metabolism. Proteins placed by automatic annotation (unreviewed entries).

Sub-pathway: (S)-malate from fumarate
Step 1 of 1: fumarate hydratase (EC 4.2.1.2). Genes: fumC (LPB303_08820, A0A176TBH0)
  (S)-malate = fumarate + H2O [RHEA:12460]

Sub-pathway: oxaloacetate from (S)-malate (quinone route)
Step 1 of 1: malate dehydrogenase (quinone) (EC 1.1.5.4). Genes: mqo (LPB303_08890, A0A176TB25)
  (S)-malate + a quinone = a quinol + oxaloacetate [RHEA:46012]

Sub-pathway: isocitrate from oxaloacetate
Step 1 of 2: citrate synthase (unknown stereospecificity) (EC 2.3.3.16); citrate (Si)-synthase (EC 2.3.3.1). Genes: gltA (LPB303_14235, A0A176T556)
  oxaloacetate + acetyl-CoA + H2O = citrate + CoA + H(+) [RHEA:16845]
Step 2 of 2: aconitate hydratase (EC 4.2.1.3). Genes: LPB303_16065 (A0A176SZY0)
  citrate = D-threo-isocitrate [RHEA:10336]

Sub-pathway: succinate from succinyl-CoA (ligase route)
Step 1 of 1: succinate--CoA ligase (ADP-forming) (EC 6.2.1.5); succinate--CoA ligase (GDP-forming) (EC 6.2.1.4). Genes: sucC (LPB303_09895, A0A176TAU3), sucD (LPB303_03240, A0A176TEL9)
  succinate + ATP + CoA = succinyl-CoA + ADP + phosphate [RHEA:17661]
  GTP + succinate + CoA = succinyl-CoA + GDP + phosphate [RHEA:22120]
